One subsystem of 16bestgem Undaria pinnatifida, a genome-scale metabolic model of Undaria pinnatifida: 5 reactions and 7 genes.

1. 3-Dehydroquinate hydro-lyase
   3-dehydroquinate <=> H2O + 3-dehydroshikimate  (cytosol)
   Genes: (UNPIN0271CG0160) or (UNPIN0912CG0070) or (UNPIN0699CG0140 and UNPIN0699CG0130)

2. Shikimate:NADP+ 5-oxidoreductase
   H+ + 3-dehydroshikimate + NADPH => shikimate + NADP+  (cytosol)
   Genes: UNPIN0912CG0070

3. ATP:shikimate 3-phosphotransferase
   shikimate + ATP => H+ + shikimate 3-phosphate + ADP  (cytosol)
   Genes: UNPIN0912CG0070

4. Phosphoenolpyruvate:3-phosphoshikimate
   shikimate 3-phosphate + phosphoenolpyruvate <=> phosphate + 5-enolpyruvoyl-shikimate 3-phosphate  (cytosol)
   Genes: (UNPIN0272CG0020) or (UNPIN0912CG0070)

5. 5-O-(1-Carboxyvinyl)-3-phosphoshikimate phosphate-lyase
   5-enolpyruvoyl-shikimate 3-phosphate => chorismate + phosphate  (cytosol)
   Genes: (UNPIN0088CG0250) or (UNPIN0017CG0290)

Genes: UNPIN0272CG0020, UNPIN0912CG0070, UNPIN0271CG0160, UNPIN0699CG0140, UNPIN0699CG0130, UNPIN0088CG0250, UNPIN0017CG0290

Subsystem: chorismate biosynthesis from 3-dehydroquinate